Organism: Nitrosomonas ureae. Proteins placed by automatic annotation (unreviewed entries).

Sub-pathway: L-serine from 3-phospho-D-glycerate
Step 2 of 3: phosphoserine transaminase (EC 2.6.1.52). Genes: serC (SAMN05216406_13624, A0A1H2GRP1)
  O-phospho-L-serine + 2-oxoglutarate = 3-phosphooxypyruvate + L-glutamate [RHEA:14329]
  4-(phosphooxy)-L-threonine + 2-oxoglutarate = (R)-3-hydroxy-2-oxo-4-phosphooxybutanoate + L-glutamate [RHEA:16573]
Step 3 of 3: phosphoserine phosphatase (EC 3.1.3.3). Genes: SAMN05216406_12620 (A0A0S3AKM1)
  O-phospho-D-serine + H2O = D-serine + phosphate [RHEA:24873]
  O-phospho-L-serine + H2O = L-serine + phosphate [RHEA:21208]

Pathway: L-serine biosynthesis (amino-acid biosynthesis) in Nitrosomonas ureae.
